XMP biosynthesis via salvage pathway in Photobacterium halotolerans

Class: Purine metabolism. Proteins placed by automatic annotation (unreviewed entries).

Sub-pathway: XMP from xanthine
Step 1 of 1: xanthine phosphoribosyltransferase (EC 2.4.2.22); hypoxanthine phosphoribosyltransferase (EC 2.4.2.8). Genes: gpt (KY46_15180, A0A0F5VBR6)
  XMP + diphosphate = xanthine + 5-phospho-alpha-D-ribose 1-diphosphate [RHEA:10800]
  IMP + diphosphate = hypoxanthine + 5-phospho-alpha-D-ribose 1-diphosphate [RHEA:17973]
  GMP + diphosphate = guanine + 5-phospho-alpha-D-ribose 1-diphosphate [RHEA:25424]
